Pathway: Phenylalanine, tyrosine and tryptophan biosynthesis - Thermococcus paralvinellae
KEGG pathway ths00400
Organism: Thermococcus paralvinellae (Prokaryotes > Archaea > Methanobacteriota > Thermococcus)
Genes are placed on KEGG's reference pathway by orthology. The organism may not use every step.
Class: Metabolism > Amino acid metabolism

Shikimate pathway, phosphoenolpyruvate + erythrose-4P => chorismate (module M00022, partly present):
1) Phosphoenolpyruvate + D-Erythrose 4-phosphate => 2-Dehydro-3-deoxy-D-arabino-heptonate 7-phosphate. Reaction R01826. No gene is listed for this step.
2) 2-Dehydro-3-deoxy-D-arabino-heptonate 7-phosphate => 3-Dehydroquinate. 2-Dehydro-3-deoxy-D-arabino-heptonate 7-phosphate <=> 3-Dehydroquinate + Orthophosphate (R03083, EC 4.2.3.4). Catalysed by 3-dehydroquinate synthase: TES1_0484.
3) 3-Dehydroquinate <=> 3-Dehydroshikimate. 3-Dehydroquinate <=> 3-Dehydroshikimate + H2O (R03084, EC 4.2.1.10). Catalysed by 3-dehydroquinate dehydratase I: TES1_0485.
4) 3-Dehydroshikimate <=> Shikimate. Shikimate + NADP+ <=> 3-Dehydroshikimate + NADPH + H+ (R02413, EC 1.1.1.25). Catalysed by shikimate dehydrogenase: TES1_0486.
5) Shikimate => Shikimate 3-phosphate. ATP + Shikimate <=> ADP + Shikimate 3-phosphate (R02412, EC 2.7.1.71). Catalysed by shikimate kinase: TES1_0487.
6) Shikimate 3-phosphate <=> 5-O-(1-Carboxyvinyl)-3-phosphoshikimate. Phosphoenolpyruvate + Shikimate 3-phosphate <=> Orthophosphate + 5-O-(1-Carboxyvinyl)-3-phosphoshikimate (R03460, EC 2.5.1.19). Catalysed by 3-phosphoshikimate 1-carboxyvinyltransferase: TES1_0488.
7) 5-O-(1-Carboxyvinyl)-3-phosphoshikimate => Chorismate. 5-O-(1-Carboxyvinyl)-3-phosphoshikimate <=> Chorismate + Orthophosphate (R01714, EC 4.2.3.5). Catalysed by chorismate synthase: TES1_0489.

Tyrosine biosynthesis, chorismate => HPP => tyrosine (module M00025, partly present):
1) Chorismate <=> Prephenate (R01715, EC 5.4.99.5). Catalysed by chorismate mutase: TES1_0490.
2) Prephenate <=> 3-(4-Hydroxyphenyl)pyruvate. Prephenate + NAD+ <=> 3-(4-Hydroxyphenyl)pyruvate + CO2 + NADH + H+ (R01728, EC 1.3.1.12). Catalysed by prephenate dehydrogenase: TES1_0492.
3) 3-(4-Hydroxyphenyl)pyruvate <=> L-Tyrosine. L-Tyrosine + 2-Oxoglutarate <=> 3-(4-Hydroxyphenyl)pyruvate + L-Glutamate (R00734, EC 2.6.1.1, 2.6.1.9). Catalysed by aspartate aminotransferase: TES1_0491, TES1_1311; histidinol-phosphate aminotransferase: TES1_0928, TES1_0983, TES1_0513.

Further reactions:
* Indoleglycerol phosphate <=> L-Tryptophan. L-Serine + Indoleglycerol phosphate <=> L-Tryptophan + D-Glyceraldehyde 3-phosphate + H2O (R02722, EC 4.2.1.20). Catalysed by tryptophan synthase beta chain: TES1_0252.
* Phenylpyruvate <=> L-Phenylalanine. L-Phenylalanine + 2-Oxoglutarate <=> Phenylpyruvate + L-Glutamate (R00694, EC 2.6.1.1, 2.6.1.9). Catalysed by aspartate aminotransferase: TES1_0491, TES1_1311; histidinol-phosphate aminotransferase: TES1_0928, TES1_0983, TES1_0513.
* Indoleglycerol phosphate <=> Indole. Indoleglycerol phosphate <=> Indole + D-Glyceraldehyde 3-phosphate (R02340, EC 4.2.1.20). Catalysed by tryptophan synthase beta chain: TES1_0252.
* Indole => L-Tryptophan. L-Serine + Indole <=> L-Tryptophan + H2O (R00674, EC 4.2.1.20). Catalysed by tryptophan synthase beta chain: TES1_0252.
